Coenzyme F0 biosynthesis in Mycobacterium decipiens

Class: Cofactor biosynthesis. Proteins placed by automatic annotation (unreviewed entries).

Member: 5-amino-6-(D-ribitylamino)uracil--L-tyrosine 4-hydroxyphenyl transferase (EC 2.5.1.147); 7,8-didemethyl-8-hydroxy-5-deazariboflavin synthase (EC 4.3.1.32). Genes: fbiC (B8W66_14605, A0A1X2LTK2)
  5-amino-6-(D-ribitylamino)uracil + L-tyrosine + S-adenosyl-L-methionine = 5-amino-5-(4-hydroxybenzyl)-6-(D-ribitylimino)-5,6-dihydrouracil + 2-iminoacetate + 5'-deoxyadenosine + L-methionine + H(+) [RHEA:55200]
  5-amino-5-(4-hydroxybenzyl)-6-(D-ribitylimino)-5,6-dihydrouracil + S-adenosyl-L-methionine = 7,8-didemethyl-8-hydroxy-5-deazariboflavin + 5'-deoxyadenosine + L-methionine + NH4(+) + H(+) [RHEA:55204]
